L-methionine biosynthesis via salvage pathway in Rhodomicrobium vannielii ATCC 17100

Class: Amino-acid biosynthesis. Proteins placed by automatic annotation (unreviewed entries).

Sub-pathway: S-methyl-5-thio-alpha-D-ribose 1-phosphate from S-methyl-5'-thioadenosine (phosphorylase route)
Step 1 of 1: S-methyl-5'-thioadenosine phosphorylase (EC 2.4.2.28). Genes: mtnP (Rvan_3489, E3I420)
  S-methyl-5'-thioadenosine + phosphate = 5-(methylsulfanyl)-alpha-D-ribose 1-phosphate + adenine [RHEA:11852]

Sub-pathway: L-methionine from S-methyl-5-thio-alpha-D-ribose 1-phosphate
Step 1 of 6: S-methyl-5-thioribose-1-phosphate isomerase (EC 5.3.1.23). Genes: mtnA (Rvan_0987, E3I2H7)
  5-(methylsulfanyl)-alpha-D-ribose 1-phosphate = 5-(methylsulfanyl)-D-ribulose 1-phosphate [RHEA:19989]
  5-deoxy-alpha-D-ribose 1-phosphate = 5-deoxy-D-ribulose 1-phosphate [RHEA:61296]
